Organism: Mus musculus (translated from human by orthology)

Regulation collected from pathway and interaction resources:
Ccr5 (C-C chemokine receptor type 5) activates [this gene product] [HPRD, KEGG-MEDICUS, TCRcuration, Wang; PMID 15251452, 10508237, 10644702, 15337520, 16183910, 17084806, 18538863, 23109003]
Cxcr4 activates [this gene product] [KEGG-MEDICUS, SIGNOR, TCRcuration, Wang; PMID 33073183, 10508237, 10644702, 15337520, 16183910, 17084806, 18538863, 23109003]
Arrb1 inhibits [this gene product] [TCRcuration; PMID 10508237, 10644702, 15337520, 16183910, 17084806, 18538863, 23109003]
Arrb2 (Beta-arrestin-2) inhibits [this gene product] [TCRcuration; PMID 10508237, 10644702, 15337520, 16183910, 17084806, 18538863, 23109003]
Grk2 (G protein-coupled receptor kinase 2) acts on [this gene product] [TCRcuration; PMID 10508237, 10644702, 15337520, 16183910, 17084806, 18538863, 23109003]
Grk3 (G protein-coupled receptor kinase 3) acts on [this gene product] [TCRcuration; PMID 10508237, 10644702, 15337520, 16183910, 17084806, 18538863, 23109003]
Grk4 (G protein-coupled receptor kinase 4) acts on [this gene product] [TCRcuration; PMID 10508237, 10644702, 15337520, 16183910, 17084806, 18538863, 23109003]
Grk5 (G protein-coupled receptor kinase 5) acts on [this gene product] [TCRcuration; PMID 10508237, 10644702, 15337520, 16183910, 17084806, 18538863, 23109003]
Grk6 acts on [this gene product] [TCRcuration; PMID 10508237, 10644702, 15337520, 16183910, 17084806, 18538863, 23109003]
Rgs19 (Regulator of G protein signaling 19) acts on [this gene product] [ACSN, HINT, HPRD, Lit-BM-17, SPIKE; PMID 12011974, 20562099, 8524874, 8986788, 17145710]
Cxcr1 (C-X-C chemokine receptor type 1) activates [this gene product] [BioGRID, HPRD, MPPI, SPIKE, Wang; PMID 8662698, 8903513, 16189514]
Cxcr2 (C-X-C chemokine receptor type 2) activates [this gene product] [BioGRID, HPRD, MPPI, SPIKE, Wang; PMID 8662698, 8903513, 16189514]
Cxcr5 (C-X-C chemokine receptor type 5) activates [this gene product] [HINT, IntAct, Lit-BM-17, SPIKE, Wang; PMID 15251452, 23773523, 25241761]
Mtnr1a (Melatonin receptor type 1A) activates [this gene product] [HPRD, Ramilowski2015, SPIKE; PMID 10598579, 17215244, 17145710]
Agtr2 (Type-2 angiotensin II receptor) acts on [this gene product] [HPRD, Ramilowski2015; PMID 11055978, 8663053]
Chrm1 (Muscarinic acetylcholine receptor M1) acts on [this gene product] [HPRD, Ramilowski2015, SPIKE; PMID 8190105, 16189514]
Ednra (Endothelin-1 receptor) acts on [this gene product] [Cellinker, HPRD, SPIKE; PMID 7882989, 16189514]
Map3k3 (Mitogen-activated protein kinase kinase kinase 3) acts on [this gene product] [PhosphoPoint, SPIKE; PMID 14743216, 17145710]
Smo (Protein smoothened) activates [this gene product] [SIGNOR, Wang; PMID 16885213, 23074268]
Tshr (Thyrotropin receptor) acts on [this gene product] [HPRD, NetPath, Ramilowski2015; PMID 8552586, 17891229]
Adcy1 (Adenylate cyclase type 1) acts on [this gene product] [HPRD, Ramilowski2015; PMID 2121366]
Adra2a (Alpha-2A adrenergic receptor) acts on [this gene product] [HPRD, Ramilowski2015; PMID 7887906]
Adra2b (Alpha-2B adrenergic receptor) acts on [this gene product] [HPRD, Ramilowski2015; PMID 2169434]
Drd2 (Dopamine receptor D2) activates [this gene product] [HPRD, Ramilowski2015, Wang; PMID 10978845]
Ednrb (Endothelin receptor type B) activates [this gene product] [Cellinker, Wang; PMID 7882989]
Egfr (Epidermal growth factor receptor) acts on [this gene product] [HPRD, PhosphoPoint; PMID 11286993]
Igf1r acts on [this gene product] [Cellinker, HPRD, PhosphoPoint; PMID 11120746]
Nfe2l2 (Nuclear factor erythroid 2-related factor 2) acts on [this gene product] [SPIKE; PMID 15640523]
Oprd1 (Delta-type opioid receptor) acts on [this gene product] [HPRD, Ramilowski2015; PMID 1671672]
Prkce (Protein kinase C epsilon type) acts on [this gene product] [PhosphoSite, iPTMnet; PMID 20043990]
Signalling regulators without a cited paper, each activates [this gene product]: Adrb2, Prokr2 [KEGG-MEDICUS]; Ar, Ccr1, Ccr10, Ccr2, Ccr3, Ccr4, Ccr6, Ccr7, Ccr8, Ccr9, Cxcl12, Cxcr3, Cxcr6, Lpar1, Pf4, Xcr1 [Wang]; Cx3cr1 [KEGG-MEDICUS, Wang]
Signalling regulators without a cited paper, each inhibits [this gene product]: Tbxa2r [Wang]
Cebpa (CCAAT/enhancer-binding protein alpha) induces transcription of [this gene product] [ExTRI, NTNU.Curated, PAZAR, DoRothEA confidence D; PMID 24580717]
Phosphorylation at Ser44 by Prkce [PhosphoSite]
Phosphorylation at Ser144 by Prkce [PhosphoSite]
Phosphorylation at Ser302 by Prkce [PhosphoSite]
Binding partners, no direction known: Cftr [HINT, SPIKE; PMID 17110338, 26618866, 29924966, 17145710]; Eya2 [HPRD, Lit-BM-17, SPIKE; PMID 10906137, 16189514]; Gnb1 [HINT, IntAct, Lit-BM-17, Wang; PMID 16371464, 16782902, 29925945, 33961781, 34497422, 34556863, 35271311, 35365641, 35637350, 36717591, 37155313]; Gnb4 [HINT, Lit-BM-17; PMID 16371464, 33961781, 26186194]; Gpsm2 [DIP, HINT, HPRD, InnateDB, Lit-BM-17; PMID 7589456, 12748287, 8973305]; Hsp90ab1 [Lit-BM-17, SPIKE; PMID 16263121, 25241761, 17145710]; Mdfi [HPRD, InnateDB, IntAct, SPIKE; PMID 16189514, 25416956, 16713569]; Ngb [HPRD, SPIKE; PMID 12860983, 16189514]; Nucb1 [HPRD, SPIKE; PMID 9647645, 16189514]; Plscr1 [HPRD, SPIKE; PMID 16189514, 16713569]; Rasd1 [HPRD, SPIKE; PMID 10471929, 10840027, 16189514]; Rgs14 [HPRD, SPIKE; PMID 11387333, 16189514]; Rgs4 [HPRD, SPIKE; PMID 9660808, 16189514]; Ric8a [HINT, HPRD, Lit-BM-17; PMID 12509430, 33961781, 26186194]; Ttc1 [HPRD, InnateDB; PMID 12748287]; Tuba4a [HPRD, SPIKE; PMID 16169070, 17145710]

Target: Gnai2
Identifier: P08752
Protein name: Guanine nucleotide-binding protein G(i) subunit alpha-2